Propanoate degradation in Legionella israelensis

Class: Organic acid metabolism. Proteins placed by automatic annotation (unreviewed entries).

Member: aconitate hydratase (EC 4.2.1.3); 2-methylcitrate dehydratase (EC 4.2.1.79). Genes: prpD (Lisr_1958, A0A0W0VGW3)
  citrate = D-threo-isocitrate [RHEA:10336]
  (2S,3S)-2-methylcitrate = 2-methyl-cis-aconitate + H2O [RHEA:17725]
Member: methylisocitrate lyase (EC 4.1.3.30). Genes: prpB (Lisr_1956, A0A0W0VH20)
  (2S,3R)-3-hydroxybutane-1,2,3-tricarboxylate = pyruvate + succinate [RHEA:16809]
